Organism: Nocardia coubleae. Proteins placed by automatic annotation (unreviewed entries).

Member: coproporphyrinogen III oxidase (coproporphyrin-forming) (EC 1.3.3.15). Genes: HGA10_20320 (A0A846WAJ7)
  coproporphyrinogen III + 3 O2 = coproporphyrin III + 3 H2O2 [RHEA:43436]
Member: coproporphyrin ferrochelatase (EC 4.99.1.9). Genes: cpfC (HGA10_21545, A0A846W912)
  Fe-coproporphyrin III + 2 H(+) = coproporphyrin III + Fe(2+) [RHEA:49572]

Pathway: protoheme biosynthesis (porphyrin-containing compound metabolism) in Nocardia coubleae.
